Lipid metabolism > lipid degradation > triacylglycerol lipase activities > diacyl-/triacylglycerol lipase activities > lipase (OBL)
Sequoiadendron giganteum, MapMan bin assignment (PLAZA 5.0)

Identifier: 5.7.1.2.3
Parent bin: Lipid metabolism > lipid degradation > triacylglycerol lipase activities > diacyl-/triacylglycerol lipase activities

Genes assigned to this bin (10):
SEGI_03614, SEGI_06819, SEGI_08811, SEGI_15497, SEGI_24041, SEGI_24706, SEGI_29882, SEGI_32438, SEGI_38973, SEGI_40507
